Organism: Streptomyces turgidiscabies Car8. Proteins placed by automatic annotation (unreviewed entries).

Member: glycine hydroxymethyltransferase (EC 2.1.2.1). Genes: glyA_3 (STRTUCAR8_07511, L7EWG2), glyA_1 (STRTUCAR8_06930, L7EX17), glyA_2 (STRTUCAR8_07677, L7F0Q2)
  (6R)-5,10-methylene-5,6,7,8-tetrahydrofolate + glycine + H2O = (6S)-5,6,7,8-tetrahydrofolate + L-serine [RHEA:15481]
Member: methylenetetrahydrofolate reductase (NADH) (EC 1.5.1.54); methylenetetrahydrofolate reductase [NAD(P)H] (EC 1.5.1.20). Genes: metF (STRTUCAR8_02992, L7ET52), STRTUCAR8_00561 (L7EW58)
  (6S)-5-methyl-5,6,7,8-tetrahydrofolate + NAD(+) = (6R)-5,10-methylene-5,6,7,8-tetrahydrofolate + NADH + H(+) [RHEA:19821]
Member: methylenetetrahydrofolate dehydrogenase (NADP(+)) (EC 1.5.1.5); methenyltetrahydrofolate cyclohydrolase (EC 3.5.4.9). Genes: folD (STRTUCAR8_06905, L7ESH8), folD (STRTUCAR8_09557, L7EZ02)
  (6R)-5,10-methylene-5,6,7,8-tetrahydrofolate + NADP(+) = (6R)-5,10-methenyltetrahydrofolate + NADPH [RHEA:22812]
  (6R)-5,10-methenyltetrahydrofolate + H2O = (6R)-10-formyltetrahydrofolate + H(+) [RHEA:23700]
Member: methenyltetrahydrofolate cyclohydrolase (EC 3.5.4.9); methylenetetrahydrofolate dehydrogenase (NADP(+)) (EC 1.5.1.5). Genes: folD (STRTUCAR8_00563, L7EW36)
  (6R)-5,10-methenyltetrahydrofolate + H2O = (6R)-10-formyltetrahydrofolate + H(+) [RHEA:23700]
  (6R)-5,10-methylene-5,6,7,8-tetrahydrofolate + NADP(+) = (6R)-5,10-methenyltetrahydrofolate + NADPH [RHEA:22812]
Other members. Genes: STRTUCAR8_04065 (L7F1F5)

Pathway: tetrahydrofolate interconversion (one-carbon metabolism) in Streptomyces turgidiscabies Car8.
